Organism: Zea mays CML103
Source: MaizeGDB_E2P2_CML103 E2P2 pathway table (computationally predicted pathway/genome database)

Reaction steps:
1. S-adenosyl-L-methionine + (E)-caffeoyl-CoA => H+ + feruloyl-CoA + S-adenosyl-L-homocysteine (EC 2.1.1.104)
   enzyme: caffeoyl-CoA O-methyltransferase, encoded by Zm00021ab102100, Zm00021ab202150, Zm00021ab202160, Zm00021ab267310, Zm00021ab275870, Zm00021ab381820, Zm00021ab424250
2. feruloyl-CoA + 2-oxoglutarate + dioxygen => 6'-hydroxyferuloyl-CoA + succinate + CO2 (EC 1.14.11)
   no enzyme is linked to this step in the database
3. 6'-hydroxyferuloyl-CoA => scopoletin + coenzyme A (spontaneous)

Genes (7): Zm00021ab102100, Zm00021ab202150, Zm00021ab202160, Zm00021ab267310, Zm00021ab275870, Zm00021ab381820, Zm00021ab424250

This is the pathway scopoletin biosynthesis

Identifier: PWY-6792
Pathway class: Coumarins Biosynthesis
Linked pathways: (E)-caffeoyl-CoA -> phenylpropanoid biosynthesis
Evidence in the reference record: experimental
References: PMID 18547395

Summary (from the reference record of this pathway):
Scopoletin (7-hydroxy-6-methoxy coumarin) is a hydroxycoumarin. It is found in a number of plant species including Arabidopsis, cassava, sweet potato, sunflower, cotton and tobacco [PMID 19004461, 18547395]. Scopoletin is thought to be involved in plant defense responses. In tobacco, accumulation of scopoletin was shown to strongly correlate with tobacco mosaic virus-induced localized acquired resistance [PMID 12060240]. Scopoletin was indicated to have many pharmacological effects as well, such as antidepressant [PMID 20599906], anti-arthritic [PMID 21078410], anti-gastro-esophageal inflammatory [PMID 21163341], potential in ameliorate insulin resistance [PMID 20886413], and potential in treatment of hypertriglyceridemia [PMID 17786283]. In addition, it was also shown to have antitermite activity [PMID 20563628]. The biosynthesis pathway leading to scopoletin in plants is still largely unclear. Genetic and biochemical evidence in Arabidopsis supports that, in this plant, scopoletin is derived from feruloyl-CoA, not ferulate [PMID 18547395] as previously thought. A 2-oxoglutarate-dependent dioxygenase is responsible for the ortho-hydroxylation of feruloyl-CoA, an important branch point from lignin biosynthesis. Ortho-hydroxylation of the feruloyl-CoA aromatic ring is followed by trans-cis isomerization of the side chain, and subsequent lactonization to close the ring and yield scopoletin. The mechanism of the E-Z isomerization step in the biosynthesis of coumarins varies between genera or even species, for being either light-dependent photoisomerization or light-independent enzyme catalyzed isomerization [PMID 19004461]. It is not clear what mechanism is involved in the above depicted scopoletin biosynthesis pathway in Arabidopsis.
